Pyrimidine catabolism in Burkholderia ubonensis MSMB22
Subsystem of EMBL GEMs Burkholderia ubonensis MSMB22, a genome-scale metabolic model of Burkholderia ubonensis MSMB22. It holds 3 reactions and 2 genes.
The model file names no subsystems; reactions are grouped by the subsystem or pathway that their identifiers have in BiGG, VMH, KEGG or MetaCyc, so a group may be only a fragment of its pathway.

reaction | equation | compartment | EC | gene rule | PMID
Dihydropyrimidinase (5,6-dihydrouracil) | 5,6-dihydrouracil + H2O → H+ + N-Carbamoyl-beta-alanine | cytosol | 3.5.2.2 | - | -
B-ureidopropionase | 2 H+ + H2O + N-Carbamoyl-beta-alanine → Beta-Alanine + CO2 + Ammonium | cytosol | 3.5.1.6 | WP_045565948.1 | -
Dihydrouracil dehydrogenase (NADP) | 5,6-dihydrouracil + NADP+ ⇌ H+ + NADPH + Uracil | cytosol | 1.3.1.2 | WP_042585784.1 | -

Genes: WP_042585784.1, WP_045565948.1